Path2Models BMID000000141967: Taurine and hypotaurine metabolism
Organism: Aedes aegypti
7 reactions and 17 genes.
The model assigns no subsystems; reactions are grouped by the KEGG pathway of their KEGG reaction, so a group may be only a fragment of its pathway. Arrows are two-way because the pipeline did not curate directions.

- H2O + NAD(+) + L-glutamate <-> H(+) + NADH(2-) + NH4(+) + 2-oxoglutarate in the intracellular. L-glutamate:NAD+ oxidoreductase (deaminating) (EC 1.4.1.2, 1.4.1.3, 1.4.1.4), encoded by AaeL_AAEL003757 or AaeL_AAEL010464 or AaeL_AAEL014768.
- H2O + L-alanine zwitterion + NAD(+) <-> H(+) + NADH(2-) + NH4(+) + pyruvate in the intracellular. L-Alanine:NAD+ oxidoreductase (deaminating) (EC 1.4.1.1), encoded by AaeL_AAEL000640 or AaeL_AAEL003508 or AaeL_AAEL009872 or AaeL_AAEL009875 or AaeL_AAEL010480.
- H(+) + 3-sulfino-L-alanine <-> dioxygen + L-cysteine zwitterion in the intracellular. L-Cysteine:oxygen oxidoreductase (EC 1.13.11.20), encoded by AaeL_AAEL007416.
- H(+) + hypotaurine zwitterion <-> cysteaminium + dioxygen in the intracellular. Cysteamine:oxygen oxidoreductase (EC 1.13.11.19), encoded by AaeL_AAEL003354 or AaeL_AAEL009221.
- H(+) + L-cysteate(1-) <-> CO(2) + taurine in the intracellular. 3-Sulfo-L-alanine carboxy-lyase (taurine-forming) (EC 4.1.1.-, 4.1.1.15, 4.1.1.29), encoded by AaeL_AAEL007542 or AaeL_AAEL011981.
- H(+) + 3-sulfino-L-alanine <-> CO(2) + hypotaurine zwitterion in the intracellular. 3-Sulfino-L-alanine carboxy-lyase (EC 4.1.1.15, 4.1.1.29), encoded by AaeL_AAEL007542 or AaeL_AAEL011981.
- taurine + (5-L-Glutamyl)-peptide <-> a peptide + 5-Glutamyl-taurine in the intracellular. (5-L-glutamyl)-peptide:taurine 5-glutamyltransferase (EC 2.3.2.2), encoded by AaeL_AAEL004240 or AaeL_AAEL010935 or AaeL_AAEL011822 or AaeL_AAEL011823.

Genes: AaeL_AAEL003757, AaeL_AAEL010464, AaeL_AAEL014768, AaeL_AAEL007416, AaeL_AAEL007542, AaeL_AAEL011981, AaeL_AAEL003354, AaeL_AAEL009221, AaeL_AAEL004240, AaeL_AAEL010935, AaeL_AAEL011822, AaeL_AAEL011823, AaeL_AAEL000640, AaeL_AAEL003508, AaeL_AAEL009872, AaeL_AAEL009875, AaeL_AAEL010480